AMP biosynthesis via salvage pathway in Aeromonas cavernicola

Class: Purine metabolism. Proteins placed by automatic annotation (unreviewed entries).

Sub-pathway: AMP from ADP
Step 1 of 1: adenylate kinase (EC 2.7.4.3). Genes: adk (CUC53_17490, A0A2H9U0G4)
  AMP + ATP = 2 ADP [RHEA:12973]

Sub-pathway: AMP from adenine
Step 1 of 1: adenine phosphoribosyltransferase (EC 2.4.2.7). Genes: apt (CUC53_12350, A0A2H9U3D8)
  AMP + diphosphate = 5-phospho-alpha-D-ribose 1-diphosphate + adenine [RHEA:16609]
